# Pathways in cancer - Molossus molossus (Pallas's mastiff bat) (part 2 of 2)
KEGG pathway mmf05200
Organism: Molossus molossus (Pallas's mastiff bat) (Eukaryotes > Animals > Mammals > Chiroptera)
Genes are placed on KEGG's reference pathway by orthology. The organism may not use every step.

Genes
  AKT3 (118640620): RAC-gamma serine/threonine-protein kinase isoform X1 [K04456; EC 2.7.11.1]
  MECOM (118617285): histone-lysine N-methyltransferase MECOM isoform X1 [K04462; EC 2.1.1.367]
  CHUK (118632312): inhibitor of nuclear factor kappa-B kinase subunit alpha isoform X1 [K04467; EC 2.7.11.10]
  NFKB2 (118632005): nuclear factor NF-kappa-B p100 subunit isoform X1 [K04469]
  RAD51 (118620381): DNA repair protein RAD51 homolog 1 isoform X1 [K04482]
  TCF7L1 (118630569): transcription factor 7-like 1 [K04490]
  TCF7L2 (118632022): transcription factor 7-like 2 isoform X1 [K04491]
  LEF1 (118637343): lymphoid enhancer-binding factor 1 isoform X1 [K04492]
  CTBP2 (118632652): C-terminal-binding protein 2 isoform X1 [K04496; EC 1.1.1.428]
  CTBP1 (118632668): C-terminal-binding protein 1 isoform X1 [K04496; EC 1.1.1.428]
  EP300 (118624243): histone acetyltransferase p300 isoform X1 [K04498; EC 2.3.1.48]
  CREBBP (118641604): CREB-binding protein isoform X1 [K04498; EC 2.3.1.48]
  SMAD2 (118618734): mothers against decapentaplegic homolog 2 isoform X1 [K04500]
  SMAD4 (118618177): mothers against decapentaplegic homolog 4 isoform X1 [K04501]
  CCND1 (118628257): G1/S-specific cyclin-D1 [K04503]
  PPARD (118621096): peroxisome proliferator-activated receptor delta [K04504]
  RHOA (118632939): transforming protein RhoA [K04513]
  ROCK1 (118618764): rho-associated protein kinase 1 isoform X1 [K04514; EC 2.7.11.39]
  CAMK2D (118615118): calcium/calmodulin-dependent protein kinase type II subunit delta isoform X1 [K04515; EC 2.7.11.17]
  CAMK2B (118619531): calcium/calmodulin-dependent protein kinase type II subunit beta isoform X1 [K04515; EC 2.7.11.17]
  CAMK2G (118632270): calcium/calmodulin-dependent protein kinase type II subunit gamma isoform X1 [K04515; EC 2.7.11.17]
  CAMK2A (118643618): calcium/calmodulin-dependent protein kinase type II subunit alpha isoform X1 [K04515; EC 2.7.11.17]
  GNB1 (118643409): guanine nucleotide-binding protein G(I)/G(S)/G(T) subunit beta-1 [K04536]
  GNB2 (118641555): guanine nucleotide-binding protein G(I)/G(S)/G(T) subunit beta-2 [K04537]
  GNB4 (118616885): guanine nucleotide-binding protein subunit beta-4 [K04538]
  GNB5 (118617165): guanine nucleotide-binding protein subunit beta-5 isoform X1 [K04539]
  GNG3 (118627522): guanine nucleotide-binding protein G(I)/G(S)/G(O) subunit gamma-3 [K04540]
  GNG4 (118640651): guanine nucleotide-binding protein G(I)/G(S)/G(O) subunit gamma-4 [K04541]
  GNG5 (118626418): guanine nucleotide-binding protein G(I)/G(S)/G(O) subunit gamma-5 [K04542]
  118638371: guanine nucleotide-binding protein G(I)/G(S)/G(O) subunit gamma-5-like [K04542]
  GNG7 (118615888): guanine nucleotide-binding protein G(I)/G(S)/G(O) subunit gamma-7 [K04543]
  GNG8 (118639405): guanine nucleotide-binding protein G(I)/G(S)/G(O) subunit gamma-8 [K04544]
  118621254: guanine nucleotide-binding protein G(I)/G(S)/G(O) subunit gamma-10-like [K04545]
  GNG10 (118629801): guanine nucleotide-binding protein G(I)/G(S)/G(O) subunit gamma-10 [K04545]
  GNG11 (118619968): guanine nucleotide-binding protein G(I)/G(S)/G(O) subunit gamma-11 [K04546]
  GNG13 (118642671): guanine nucleotide-binding protein G(I)/G(S)/G(O) subunit gamma-13 [K04547]
  GNGT1 (118620007): guanine nucleotide-binding protein G(T) subunit gamma-T1 [K04548]
  GNGT2 (118634527): guanine nucleotide-binding protein G(I)/G(S)/G(O) subunit gamma-T2 [K04549]
  BCL2L1 (118618234): bcl-2-like protein 1 [K04570]
  GNAI1 (118620140): guanine nucleotide-binding protein G(i) subunit alpha-1 [K04630]
  GNAI2 (118632994): guanine nucleotide-binding protein G(i) subunit alpha-2 [K04630]
  GNAI3 (118637975): guanine nucleotide-binding protein G(i) subunit alpha [K04630]
  GNAS (118618303): guanine nucleotide-binding protein G(s) subunit alpha isoforms XLas isoform X1 [K04632]
  118618304: neuroendocrine secretory protein 55-like [K04632]
  GNAQ (118629502): guanine nucleotide-binding protein G(q) subunit alpha isoform X1 [K04634]
  GNA11 (118615876): guanine nucleotide-binding protein subunit alpha-11 [K04635]
  GNA13 (118633864): guanine nucleotide-binding protein subunit alpha-13 [K04639]
  118618825: LOW QUALITY PROTEIN: bone morphogenetic protein 4-like [K04662]
  BMP4 (118633302): bone morphogenetic protein 4 isoform X1 [K04662]
  TGFBR1 (118629403): TGF-beta receptor type-1 [K04674; EC 2.7.11.30]
  SP1 (118623453): transcription factor Sp1 [K04684]
  118630258: cyclin-dependent kinase 4 inhibitor B [K04685]
  IFNG (118624687): interferon gamma [K04687]
  RPS6KB2 (118627654): ribosomal protein S6 kinase beta-2 isoform X1 [K04688; EC 2.7.11.1]
  RPS6KB1 (118634239): ribosomal protein S6 kinase beta-1 isoform X1 [K04688; EC 2.7.11.1]
  STAT3 (118634787): signal transducer and activator of transcription 3 isoform X1 [K04692]
  PIM1 (118621526): serine/threonine-protein kinase pim-1 [K04702; EC 2.7.11.1]
  CBL (118628368): E3 ubiquitin-protein ligase CBL isoform X1 [K04707; EC 2.3.2.27]
  XIAP (118635819): E3 ubiquitin-protein ligase XIAP isoform X1 [K04725; EC 2.3.2.27]
  BID (118624690): BH3-interacting domain death agonist isoform X1 [K04726]
  NFKBIA (118617230): NF-kappa-B inhibitor alpha [K04734]
  RELA (118628367): transcription factor p65 [K04735]
  IL3RA (118636573): interleukin-3 receptor subunit alpha [K04737]
  CSF2RB (118623610): cytokine receptor common subunit beta [K04738]
  IL6R (118637082): interleukin-6 receptor subunit alpha isoform X1 [K05055]
  IL6ST (118642413): interleukin-6 receptor subunit beta [K05060]
  CSF3R (118626357): granulocyte colony-stimulating factor receptor isoform X1 [K05061]
  IL12RB1 (118643823): interleukin-12 receptor subunit beta-1 [K05063]
  IL12RB2 (118626554): interleukin-12 receptor subunit beta-2 [K05064]
  IL23R (118626700): interleukin-23 receptor [K05065]
  118636238: granulocyte-macrophage colony-stimulating factor receptor subunit alpha-like [K05066]
  CSF2RA (118636251): granulocyte-macrophage colony-stimulating factor receptor subunit alpha isoform X1 [K05066]
  IL5RA (118633070): interleukin-5 receptor subunit alpha [K05067]
  IL2RA (118632297): interleukin-2 receptor subunit alpha [K05068]
  IL2RB (118624074): interleukin-2 receptor subunit beta isoform X1 [K05069]
  IL2RG (118635917): cytokine receptor common subunit gamma [K05070]
  118641533: interleukin-4 receptor subunit alpha-like [K05071]
  118641654: interleukin-4 receptor subunit alpha-like [K05071]
  IL7R (118641726): interleukin-7 receptor subunit alpha isoform X1 [K05072]
  IL15RA (118617636): interleukin-15 receptor subunit alpha isoform X1 [K05074]
  IL13RA1 (118635677): interleukin-13 receptor subunit alpha-1 [K05076]
  EPOR (118615339): erythropoietin receptor [K05079]
  ERBB2 (118633888): receptor tyrosine-protein kinase erbB-2 [K05083; EC 2.7.10.1]
  IGF1R (118640813): insulin-like growth factor 1 receptor [K05087; EC 2.7.10.1]
  PDGFRB (118615300): platelet-derived growth factor receptor beta [K05089; EC 2.7.10.1]
  CSF1R (118616505): macrophage colony-stimulating factor 1 receptor [K05090; EC 2.7.10.1]
  KIT (118615155): mast/stem cell growth factor receptor Kit [K05091; EC 2.7.10.1]
  FLT3 (118624675): receptor-type tyrosine-protein kinase FLT3 isoform X1 [K05092; EC 2.7.10.1]
  FGFR2 (118632260): fibroblast growth factor receptor 2 isoform X1 [K05093; EC 2.7.10.1]
  FGFR3 (118633856): fibroblast growth factor receptor 3 isoform X1 [K05094; EC 2.7.10.1]
  FGFR4 (118643683): fibroblast growth factor receptor 4 [K05095; EC 2.7.10.1]
  FLT4 (118643768): vascular endothelial growth factor receptor 3 [K05097; EC 2.7.10.1]
  MET (118619859): hepatocyte growth factor receptor [K05099; EC 2.7.10.1]
  ALK (118630477): ALK tyrosine kinase receptor [K05119; EC 2.7.10.1]
  RET (118632108): proto-oncogene tyrosine-protein kinase receptor Ret [K05126; EC 2.7.10.1]
  IFNAR1 (118617107): interferon alpha/beta receptor 1 isoform X1 [K05130]
  IFNAR2 (118617288): interferon alpha/beta receptor 2 [K05131]
  IFNGR1 (118621177): interferon gamma receptor 1 [K05132]
  IFNGR2 (118617140): interferon gamma receptor 2 isoform X1 [K05133]
  IL6 (118620458): interleukin-6 isoform X1 [K05405]
  IL12A (118617678): interleukin-12 subunit alpha [K05406]
  118629333: interferon omega-1-like [K05414]
  118629850: interferon alpha-14-like [K05414]
  IL12B (118615760): interleukin-12 subunit beta [K05425]
  IL23A (118623879): interleukin-23 subunit alpha [K05426]
  IL5 (118643573): interleukin-5 [K05428]
  IL2 (118643998): interleukin-2 [K05429]
  IL4 (118616277): interleukin-4 [K05430]
  IL7 (118631690): interleukin-7 isoform X1 [K05431]
  IL15 (118616314): interleukin-15 isoform X1 [K05433]
  IL13 (118616327): interleukin-13 [K05435]
  EPO (118642813): erythropoietin [K05437]
  VEGFA (118621078): vascular endothelial growth factor A isoform X1 [K05448]
  VEGFC (118622788): vascular endothelial growth factor C [K05449]
  VEGFD (118636328): vascular endothelial growth factor D [K05449]
  FLT3LG (118639068): fms-related tyrosine kinase 3 ligand isoform X1 [K05454]
  IGF1 (118624040): insulin-like growth factor I isoform X1 [K05459]
  HGF (118620202): hepatocyte growth factor isoform X1 [K05460]
  KITLG (118624003): kit ligand [K05461]
  118637611: kit ligand-like [K05461]
  LAMC1 (118637553): laminin subunit gamma-1 [K05635]
  LAMB1 (118620200): laminin subunit beta-1 [K05636]
  LAMA1 (118619232): laminin subunit alpha-1 [K05637]
  LAMA2 (118620756): laminin subunit alpha-2 [K05637]
  NFE2L2 (118625163): nuclear factor erythroid 2-related factor 2 isoform X1 [K05638]
  CDH1 (118639271): cadherin-1 [K05689]
  CTNNA1 (118615159): catenin alpha-1 [K05691]
  118630561: catenin alpha-2-like [K05691]
  CTNNA2 (118630851): catenin alpha-2 [K05691]
  CTNNA3 (118632133): catenin alpha-3 [K05691]
  FN1 (118625141): fibronectin isoform X1 [K05717]
  ITGB1 (118629439): integrin beta-1 isoform X1 [K05719]
  PTK2 (118631501): focal adhesion kinase 1 isoform X1 [K05725; EC 2.7.10.2]
  PLCB1 (118618293): 1-phosphatidylinositol 4,5-bisphosphate phosphodiesterase beta-1 [K05858; EC 3.1.4.11]
  PLCB4 (118618784): 1-phosphatidylinositol 4,5-bisphosphate phosphodiesterase beta-4 [K05858; EC 3.1.4.11]
  PLCB3 (118628278): 1-phosphatidylinositol 4,5-bisphosphate phosphodiesterase beta-3 [K05858; EC 3.1.4.11]
  PLCB2 (118632151): 1-phosphatidylinositol 4,5-bisphosphate phosphodiesterase beta-2 [K05858; EC 3.1.4.11]
  PLCG2 (118639621): 1-phosphatidylinositol 4,5-bisphosphate phosphodiesterase gamma-2 [K05859; EC 3.1.4.11]
  DLL1 (118621569): LOW QUALITY PROTEIN: delta-like protein 1 [K06051]
  DLL4 (118637097): delta-like protein 4 [K06051]
  DLL3 (118638401): delta-like protein 3 [K06051]
  JAG1 (118618635): protein jagged-1 [K06052]
  HES1 (118617337): transcription factor HES-1 [K06054]
  HES5 (118643431): transcription factor HES-5 [K06055]
  HDAC2 (118621643): histone deacetylase 2 [K06067; EC 3.5.1.98]
  118624162: histone deacetylase 2-like [K06067; EC 3.5.1.98]
  HDAC1 (118626632): histone deacetylase 1 isoform X1 [K06067; EC 3.5.1.98]
  PTCH1 (118629803): protein patched homolog 1 [K06225]
  SMO (118620268): smoothened homolog isoform X1 [K06226]
  SUFU (118632281): suppressor of fused homolog isoform X1 [K06229]
  GLI3 (118619867): transcriptional activator GLI3 isoform X1 [K06230]
  HHIP (118615509): hedgehog-interacting protein [K06231]
  COL4A2 (118622695): collagen alpha-2(IV) chain [K06237]
  COL4A1 (118622696): collagen alpha-1(IV) chain [K06237]
  COL4A3 (118625059): collagen alpha-3(IV) chain [K06237]
  COL4A4 (118625279): collagen alpha-4(IV) chain [K06237]
  COL4A5 (118635971): collagen alpha-5(IV) chain [K06237]
  COL4A6 (118636270): collagen alpha-6(IV) chain [K06237]
  LAMA5 (118618302): laminin subunit alpha-5 [K06240]
  LAMA3 (118618751): laminin subunit alpha-3 isoform X1 [K06240]
  LAMA4 (118621696): laminin subunit alpha-4 [K06241]
  118632978: LOW QUALITY PROTEIN: laminin subunit beta-2-like [K06243]
  LAMB2 (118633325): laminin subunit beta-2 [K06243]
  LAMB3 (118637303): laminin subunit beta-3 [K06244]
  LAMB4 (118619640): LOW QUALITY PROTEIN: laminin subunit beta-4 [K06245]
  LAMC2 (118637413): laminin subunit gamma-2 [K06246]
  LAMC3 (118629990): laminin subunit gamma-3 [K06247]
  ITGA2B (118633914): integrin alpha-IIb [K06476]
  ITGA2 (118641528): integrin alpha-2 [K06481]
  ITGA3 (118634657): integrin alpha-3 isoform X1 [K06482]
  ITGA6 (118625272): integrin alpha-6 isoform X1 [K06485]
  ITGAV (118625208): integrin alpha-V isoform X1 [K06487]
  RB1 (118622512): retinoblastoma-associated protein isoform X1 [K06618]
  ABL1 (118629546): tyrosine-protein kinase ABL1 isoform X1 [K06619; EC 2.7.10.2]
  E2F3 (118626466): transcription factor E2F3 isoform X1 [K06620]
  118629860: cyclin-dependent kinase inhibitor 2A [K06621]
  CDKN1B (118624260): cyclin-dependent kinase inhibitor 1B [K06624]
  CDKN1A (118621843): cyclin-dependent kinase inhibitor 1 [K06625]
  CCNE2 (118631401): G1/S-specific cyclin-E2 isoform X1 [K06626]
  CCNE1 (118639006): G1/S-specific cyclin-E1 [K06626]
  CCNA2 (118615544): cyclin-A2 [K06627]
  CCNA1 (118622835): cyclin-A1 [K06627]
  MDM2 (118623649): E3 ubiquitin-protein ligase Mdm2 isoform X1 [K06643; EC 2.3.2.27]
  DCC (118618548): deleted in colorectal carcinoma [K06765]
  FOXO1 (118622708): forkhead box protein O1 [K07201]
  MTOR (118627075): serine/threonine-protein kinase mTOR isoform X1 [K07203; EC 2.7.11.1]
  IKBKB (118622317): inhibitor of nuclear factor kappa-B kinase subunit beta isoform X1 [K07209; EC 2.7.11.10]
  IKBKG (118635619): NF-kappa-B essential modulator isoform X1 [K07210]
  SLC2A1 (118626041): solute carrier family 2, facilitated glucose transporter member 1 isoform X1 [K07299]
  ARHGEF12 (118628975): rho guanine nucleotide exchange factor 12 [K07532]
  GNB3 (118624402): guanine nucleotide-binding protein G(I)/G(S)/G(T) subunit beta-3 [K07825]
  GNG2 (118629739): guanine nucleotide-binding protein G(I)/G(S)/G(O) subunit gamma-2 [K07826]
  KRAS (118624619): GTPase KRas isoform X1 [K07827]
  NRAS (118637822): GTPase NRas [K07828]
  RALA (118620141): ras-related protein Ral-A [K07834]
  RALB (118625459): ras-related protein Ral-B [K07835]
  RAC2 (118624097): ras-related C3 botulinum toxin substrate 2 [K07860]
  RAC3 (118634237): ras-related C3 botulinum toxin substrate 3 isoform X1 [K07861]
  RASSF5 (118637114): ras association domain-containing protein 5 isoform X1 [K08015]
  ADCY1 (118620164): adenylate cyclase type 1 [K08041; EC 4.6.1.1]
  ADCY2 (118642779): adenylate cyclase type 2 [K08042; EC 4.6.1.1]
  ADCY3 (118630645): adenylate cyclase type 3 [K08043; EC 4.6.1.1]
  ADCY4 (118631458): adenylate cyclase type 4 [K08044; EC 4.6.1.1]
  ADCY5 (118617134): adenylate cyclase type 5 isoform X1 [K08045; EC 4.6.1.1]
  ADCY6 (118623920): adenylate cyclase type 6 isoform X1 [K08046; EC 4.6.1.1]
  ADCY7 (118639510): adenylate cyclase type 7 isoform X1 [K08047; EC 4.6.1.1]
  ADCY8 (118631528): adenylate cyclase type 8 isoform X1 [K08048; EC 4.6.1.1]
  ADCY9 (118642221): adenylate cyclase type 9 [K08049; EC 4.6.1.1]
  HIF1A (118627941): hypoxia-inducible factor 1-alpha [K08268]
  RUNX1 (118616857): runt-related transcription factor 1 isoform X1 [K08367]
  LPAR5 (118624741): lysophosphatidic acid receptor 5 [K08390]
  RXRA (118629388): retinoic acid receptor RXR-alpha isoform X1 [K08524]
  RXRB (118621531): retinoic acid receptor RXR-beta isoform X1 [K08525]
  RXRG (118637300): retinoic acid receptor RXR-gamma [K08526]
  RARA (118634433): retinoic acid receptor alpha isoform X1 [K08527]
  RARB (118633495): retinoic acid receptor beta [K08528]
  PPARG (118633087): peroxisome proliferator-activated receptor gamma isoform X1 [K08530]
  ESR1 (118621009): estrogen receptor isoform X1 [K08550]
  ESR2 (118633210): estrogen receptor beta isoform X1 [K08551]
  AR (118635947): androgen receptor isoform X1 [K08557]
  BIRC5 (118634154): baculoviral IAP repeat-containing protein 5 [K08731]
  RALGDS (118629545): ral guanine nucleotide dissociation stimulator isoform X1 [K08732]
  118630659: ral guanine nucleotide dissociation stimulator-like [K08732]
  APPL1 (118633236): DCC-interacting protein 13-alpha isoform X1 [K08733]
  MLH1 (118633081): DNA mismatch repair protein Mlh1 isoform X1 [K08734]
  MSH2 (118630892): DNA mismatch repair protein Msh2 isoform X1 [K08735]
  MSH3 (118641388): DNA mismatch repair protein Msh3 [K08736]
  MSH6 (118630853): DNA mismatch repair protein Msh6 isoform X1 [K08737]
  118615920: cytochrome c-like [K08738]
  118620489: cytochrome c [K08738]
  118638529: cytochrome c-like [K08738]
  RALBP1 (118618235): ralA-binding protein 1 isoform X1 [K08773]
  TGFA (118630701): protransforming growth factor alpha isoform X1 [K08774]
  BRCA2 (118623597): breast cancer type 2 susceptibility protein isoform X1 [K08775]
  DAPK3 (118615968): death-associated protein kinase 3 [K08803; EC 2.7.11.1]
  DAPK2 (118618295): death-associated protein kinase 2 isoform X1 [K08803; EC 2.7.11.1]
  DAPK1 (118629493): death-associated protein kinase 1 isoform X1 [K08803; EC 2.7.11.1]
  PIM2 (118635867): LOW QUALITY PROTEIN: serine/threonine-protein kinase pim-2 [K08806; EC 2.7.11.1]
  ARAF (118635666): serine/threonine-protein kinase A-Raf isoform X1 [K08845; EC 2.7.11.1]
  BCR (118640033): breakpoint cluster region protein isoform X1 [K08878; EC 2.7.11.1]
  CEBPA (118638917): CCAAT/enhancer-binding protein alpha [K09055]
  HEY2 (118621217): hairy/enhancer-of-split related with YRPW motif protein 2 [K09091]
  HEYL (118627250): hairy/enhancer-of-split related with YRPW motif-like protein isoform X1 [K09091]
  HEY1 (118631566): hairy/enhancer-of-split related with YRPW motif protein 1 isoform X1 [K09091]
  EPAS1 (118630803): endothelial PAS domain-containing protein 1 [K09095]
  ARNT (118637089): aryl hydrocarbon receptor nuclear translocator isoform X1 [K09097]
  NCOA1 (118630624): nuclear receptor coactivator 1 [K09101; EC 2.3.1.48]
  CCDC6 (118632193): coiled-coil domain-containing protein 6 [K09288]
  NCOA4 (118632529): nuclear receptor coactivator 4 [K09289]
  TPM3 (118637026): tropomyosin alpha-3 chain isoform X1 [K09290]
  TPR (118636939): nucleoprotein TPR isoform X1 [K09291]
  TFG (118617471): protein TFG [K09292]
  PAX8 (118630585): paired box protein Pax-8 [K09293]
  NKX3-1 (118616283): homeobox protein Nkx-3.1 isoform X1 [K09348]
  E2F2 (118626004): transcription factor E2F2 isoform X1 [K09389]
  SPI1 (118628102): transcription factor PU.1 isoform X1 [K09438]
  MITF (118633308): microphthalmia-associated transcription factor isoform X1 [K09455]
  HSP90B1 (118624183): endoplasmin [K09487]
  EGLN3 (118638216): prolyl hydroxylase EGLN3 [K09592; EC 1.14.11.29]
  EGLN2 (118639025): prolyl hydroxylase EGLN2 isoform X1 [K09592; EC 1.14.11.29]
  EGLN1 (118640516): egl nine homolog 1 isoform X1 [K09592; EC 1.14.11.29]
  AGT (118640739): angiotensinogen [K09821]
  TRAF4 (118634970): TNF receptor-associated factor 4 [K09848]
  TRAF5 (118637497): TNF receptor-associated factor 5 isoform X1 [K09849]
  RASSF1 (118633261): ras association domain-containing protein 1 isoform X1 [K09850]
  118626319: C-X-C motif chemokine 15-like [K10030]
  118636257: interleukin-8-like [K10030]
  CXCL8 (118643469): interleukin-8 [K10030]
  CXCL12 (118632498): stromal cell-derived factor 1 [K10031]
  RUNX1T1 (118631416): CBFA2/RNUX1 translocation partner 1 [K10053]
  PML (118627567): protein PML isoform X1 [K10054; EC 2.3.2.-]
  118634909: LOW QUALITY PROTEIN: zinc finger and BTB domain-containing protein 16-like [K10055]
  118634910: LOW QUALITY PROTEIN: zinc finger and BTB domain-containing protein 16-like [K10055]
  JUP (118634736): junction plakoglobin [K10056]
  PMAIP1 (118618593): phorbol-12-myristate-13-acetate-induced protein 1 [K10131]
  BBC3 (118638685): bcl-2-binding component 3 [K10132]
  DDB2 (118627554): DNA damage-binding protein 2 [K10140]
  CCND2 (118624468): G1/S-specific cyclin-D2 [K10151]
  CCND3 (118621102): G1/S-specific cyclin-D3 isoform X1 [K10152]
  KEAP1 (118615462): kelch-like ECH-associated protein 1 [K10456]
  ZBTB17 (118626582): zinc finger and BTB domain-containing protein 17 isoform X1 [K10500]
  PTCH2 (118626395): protein patched homolog 2 [K11101]
  TERT (118641917): telomerase reverse transcriptase isoform X1 [K11126; EC 2.7.7.49]
  JAK1 (118626049): tyrosine-protein kinase JAK1 [K11217; EC 2.7.10.2]
  JAK3 (118615617): tyrosine-protein kinase JAK3 isoform X1 [K11218; EC 2.7.10.2]
  STAT1 (118625659): signal transducer and activator of transcription 1-alpha/beta isoform X1 [K11220]
  STAT2 (118623876): signal transducer and activator of transcription 2 isoform X1 [K11221]
  STAT4 (118625631): signal transducer and activator of transcription 4 isoform X1 [K11222]
  118633839: signal transducer and activator of transcription 5A [K11223]
  STAT5B (118634401): signal transducer and activator of transcription 5B isoform X1 [K11224]
  STAT6 (118623461): signal transducer and activator of transcription 6 isoform X1 [K11225]
  NCOA3 (118618410): nuclear receptor coactivator 3 isoform X1 [K11256; EC 2.3.1.48]
  PTGS2 (118637857): prostaglandin G/H synthase 2 [K11987; EC 1.14.99.1]
  SHH (118620273): sonic hedgehog protein isoform X1 [K11988]
  ARHGEF1 (118638816): rho guanine nucleotide exchange factor 1 isoform X1 [K12330]
  ARHGEF11 (118637282): rho guanine nucleotide exchange factor 11 isoform X1 [K12331]
  RASGRP2 (118628048): RAS guanyl-releasing protein 2 isoform X1 [K12361]
  RASGRP3 (118630520): ras guanyl-releasing protein 3 isoform X1 [K12362]
  RASGRP4 (118639314): RAS guanyl-releasing protein 4 isoform X1 [K12363]
  NOS2 (118634857): nitric oxide synthase, inducible [K13241; EC 1.14.13.39]
  TGFB1 (118638486): transforming growth factor beta-1 proprotein [K13375]
  TGFB2 (118640680): transforming growth factor beta-2 proprotein isoform X1 [K13376]
  TGFB3 (118633354): transforming growth factor beta-3 proprotein [K13377]
  IGF2 (118628029): insulin-like growth factor II [K13769]
  BAK1 (118621850): bcl-2 homologous antagonist/killer [K14021]
  EML4 (118631205): LOW QUALITY PROTEIN: echinoderm microtubule-associated protein-like 4 [K15420]
  ARNT2 (118641014): aryl hydrocarbon receptor nuclear translocator 2 [K15589]
  BIRC2 (118627996): baculoviral IAP repeat-containing protein 2 isoform X1 [K16060]
  118628047: baculoviral IAP repeat-containing protein 3-like [K16060]
  BIRC7 (118618398): baculoviral IAP repeat-containing protein 7 [K16061]
  BCL2L11 (118630927): bcl-2-like protein 11 isoform X1 [K16341]
  EDN1 (118626932): endothelin-1 [K16366]
  GLI1 (118623907): zinc finger protein GLI1 [K16797]
  GLI2 (118625542): zinc finger protein GLI2 [K16798]
  VEGFB (118628000): vascular endothelial growth factor B isoform X1 [K16858]
  PGF (118637179): placenta growth factor [K16859]
  PDGFB (118623957): platelet-derived growth factor subunit B isoform X1 [K17386]
  ROCK2 (118630612): rho-associated protein kinase 2 isoform X1 [K17388; EC 2.7.11.39]
  E2F1 (118618748): transcription factor E2F1 [K17454]
  FGF1 (118616081): fibroblast growth factor 1 [K18496]
  FGF2 (118616042): fibroblast growth factor 2 [K18497]
  KIF7 (118640957): kinesin-like protein KIF7 [K18806]
  PLEKHG5 (118626957): pleckstrin homology domain-containing family G member 5 [K19464]
  PRKCB (118641370): protein kinase C beta type isoform X1 [K19662; EC 2.7.11.13]
  PRKCG (118638191): protein kinase C gamma type [K19663; EC 2.7.11.13]
  NOTCH2 (118636970): neurogenic locus notch homolog protein 2 isoform X1 [K20994]
  NOTCH3 (118616134): neurogenic locus notch homolog protein 3 [K20995]
  NOTCH4 (118621129): neurogenic locus notch homolog protein 4 [K20996]
  BMP2 (118618684): bone morphogenetic protein 2 [K21283]
  JAG2 (118632099): protein jagged-2 isoform X1 [K21635]
  TXNRD3 (118618870): thioredoxin reductase 3 isoform X1 [K22182; EC 1.8.1.9]
  TXNRD1 (118623242): thioredoxin reductase 1, cytoplasmic isoform X1 [K22182; EC 1.8.1.9]
  TXNRD2 (118639930): thioredoxin reductase 2, mitochondrial isoform X1 [K22182; EC 1.8.1.9]
  FGF23 (118623804): fibroblast growth factor 23 [K22428]
  FGF21 (118639620): fibroblast growth factor 21 [K22429]
  FGF19 (118628259): fibroblast growth factor 19 [K22603]
  SMAD3 (118638472): mothers against decapentaplegic homolog 3 [K23605]
  GSTP1 (118628907): glutathione S-transferase P isoform X1 [K23790; EC 2.5.1.18]
  118628908: glutathione S-transferase P [K23790; EC 2.5.1.18]
